Organism: Elaeis guineensis
Source: MapMan bin assignment (PLAZA 5.0)

Genes assigned to this bin (2):
- p5.00_sc00002_p0071
- p5.00_sc00696_p0013

MapMan bin: Cellular respiration > oxidative phosphorylation > NADH dehydrogenase complex > non-core modules > beta subcomplex > component NDUFB10
Identifier: 2.4.1.4.2.8
Parent bin: Cellular respiration > oxidative phosphorylation > NADH dehydrogenase complex > non-core modules > beta subcomplex
